Solute transport > carrier-mediated transport > CDF superfamily > CDF family > iron/zinc cation transporter (Fe/Zn-CDF)
Davidia involucrata, MapMan bin assignment (PLAZA 5.0)

Identifier: 24.2.9.2.1
Parent bin: Solute transport > carrier-mediated transport > CDF superfamily > CDF family

Genes assigned to this bin (1):
- Dinv19731
